Pathway: Cationic antimicrobial peptide (CAMP) resistance - Acinetobacter variabilis
KEGG pathway avb01503
Organism: Acinetobacter variabilis (Prokaryotes > Bacteria > other Gammaproteobacteria > Acinetobacter)
The steps and any description are KEGG's general ones. This genome's genes are matched to them by orthology.
Class: Human Diseases > Drug resistance: antimicrobial

Interactions and regulation (reference wiring, genes placed by orthology)
Key: -> activation, -| inhibition, => induced expression, =| repressed expression, --- binding, -+- dissociation, ..> indirect effect, -/- lost interaction, ... state change.
acrA --- acrB2/mexB_1/mexB_2
the complex of acrA + acrB2/mexB_1/mexB_2 --- RYU24_02800 [tolC]
lpxA2 -> KDO2-lipid A

Genes
RYU24_05800: hypothetical protein [K01448; EC 3.5.1.28]
RYU24_13980: hypothetical protein [K01448; EC 3.5.1.28]
degP (RYU24_10180): serine protease [K04771; EC 3.4.21.107]
dsbA (RYU24_29740): thiol:disulfide interchange protein [K03673; EC 1.8.4.15]
ppiA (RYU24_00210): peptidyl-prolyl cis-trans isomerase [K03767; EC 5.2.1.8]
acrA (RYU24_08310): AdeA/AdeI family multidrug efflux RND transporter periplasmic adaptor subunit [K03585]
acrB2 (RYU24_08300): multidrug efflux RND transporter permease subunit [K18138]
mexB_1 (RYU24_09010): multidrug efflux RND transporter permease subunit [K18138]
mexB_2 (RYU24_09020): multidrug efflux RND transporter permease subunit [K18138]
RYU24_02800: RND transporter [K12340]
lpxA2 (RYU24_18080): acyl-[acyl-carrier-protein]--UDP-N-acetylglucosam ine O-acyltransferase [K00677; EC 2.3.1.129]
